Basal transcription factors - Emiliania huxleyi
KEGG pathway ehx03022
Organism: Emiliania huxleyi (Eukaryotes > Protists > other Eukaryota > Haptophyta)
The steps and any description are KEGG's general ones. This genome's genes are matched to them by orthology.
Class: Genetic Information Processing > Transcription

Genes:
EMIHUDRAFT_197494: hypothetical protein [K03123]
EMIHUDRAFT_197919: hypothetical protein [K03134]
EMIHUDRAFT_356652: hypothetical protein [K03134]
EMIHUDRAFT_372899: hypothetical protein [K03134]
EMIHUDRAFT_468702: hypothetical protein [K03130]
EMIHUDRAFT_194075: hypothetical protein [K03126]
EMIHUDRAFT_467223: hypothetical protein [K03131]
EMIHUDRAFT_125567: hypothetical protein [K03133]
EMIHUDRAFT_57784: hypothetical protein [K03133]
EMIHUDRAFT_195022: hypothetical protein [K03135]
EMIHUDRAFT_196409: hypothetical protein [K03135]
EMIHUDRAFT_248440: hypothetical protein [K03127]
EMIHUDRAFT_97115: hypothetical protein [K14651]
EMIHUDRAFT_448377: hypothetical protein [K03136]
EMIHUDRAFT_443580: hypothetical protein [K03138]
EMIHUDRAFT_103629: hypothetical protein [K03139; EC 5.6.2.-]
EMIHUDRAFT_106365: hypothetical protein [K03139; EC 5.6.2.-]
EMIHUDRAFT_68255: hypothetical protein [K03142]
EMIHUDRAFT_77336: hypothetical protein [K03142]
EMIHUDRAFT_97898: hypothetical protein [K03143]
EMIHUDRAFT_450287: hypothetical protein [K03144]
EMIHUDRAFT_122935: hypothetical protein [K10843; EC 5.6.2.4]
EMIHUDRAFT_67391: hypothetical protein [K10843; EC 5.6.2.4]
EMIHUDRAFT_63180: hypothetical protein [K10844; EC 5.6.2.3]
EMIHUDRAFT_422532: hypothetical protein [K02202; EC 2.7.11.22, 2.7.11.23]
CDKD2 (EMIHUDRAFT_428513): cdc2-like protein serine/threonine kinase [K02202; EC 2.7.11.22, 2.7.11.23]
EMIHUDRAFT_198892: hypothetical protein [K10842]
EMIHUDRAFT_101448: hypothetical protein [K06634]
EMIHUDRAFT_117608: hypothetical protein [K06634]
